Bordetella parapertussis J158

Carbohydrate-active enzymes of this genome, by CAZy family (locus or protein name [GenBank protein]).
Taxonomy ID: 519
Lineage: cellular organisms; Bacteria; Pseudomonadati; Pseudomonadota; Betaproteobacteria; Burkholderiales; Alcaligenaceae; Bordetella
Glycoside Hydrolases (GH) in 15 proteins; GlycosylTransferases (GT) in 39 proteins; Carbohydrate Esterases (CE) in 3 proteins; Carbohydrate-Binding Modules (CBM) in 5 proteins

GH3
  FYB16_13125 (NagZ) [QGC51074.1]
GH23
  FYB16_01045 [QGC48938.1]
  FYB16_05890 [QGC49806.1]
GH23+CBM50+CBM50
  FYB16_19560 [QGC52225.1]
GH31
  FYB16_18960 [QGC52121.1]
GH73
  FYB16_14510 (FlgJ) [QGC51312.1]
GH77
  FYB16_07330 (MalQ) [QGC50059.1]
GH102
  FYB16_21130 [QGC52515.1]
GH103
  FYB16_16170 [QGC51600.1]
  FYB16_15875 (MltB) [QGC51549.1]
GHnc
  FYB16_09895 [QGC50494.1]
  FYB16_20580 [QGC52415.1]
  FYB16_14185 (MltG) [QGC51254.1]
GT1
  FYB16_02465 [QGC49201.1]
GT2
  FYB16_19495 [QGC52213.1]
  FYB16_06995 [QGC49999.1]
  FYB16_10300 (PgaC) [QGC50562.1]
  FYB16_18290 [QGC51999.1]
  FYB16_13420 [QGC51122.1]
GT4
  FYB16_13415 [QGC51121.1]
  FYB16_04065 [QGC49483.1]
  FYB16_00750 [QGC52775.1]
  FYB16_07015 [QGC50003.1]
  FYB16_00770 [QGC48886.1]
  FYB16_04055 [QGC49481.1]
  FYB16_13430 [QGC51124.1]
  FYB16_01005 [QGC48930.1]
  FYB16_00785 [QGC48889.1]
  FYB16_21500 [QGC52583.1]
  FYB16_13400 [QGC51118.1]
  FYB16_04060 [QGC49482.1]
  FYB16_01110 [QGC48951.1]
  FYB16_00705 [QGC48875.1]
  FYB16_00465 [QGC48829.1]
  FYB16_04045 [QGC49479.1]
GT5
  FYB16_07370 (GlgA) [QGC50061.1]
GT9
  FYB16_13385 [QGC51115.1]
  FYB16_00810 (WaaC) [QGC48894.1]
GT19
  FYB16_14275 (LpxB) [QGC51269.1]
GT28
  FYB16_19090 (MurG) [QGC52146.1]
GT30
  FYB16_00815 [QGC48895.1]
GT51
  FYB16_08960 (PbpC) [QGC52844.1]
  FYB16_20010 (MtgA) [QGC52308.1]
  FYB16_00380 [QGC48813.1]
  FYB16_13815 [QGC51193.1]
GT104
  FYB16_09915 (EarP) [QGC50498.1]
GT119
  FYB16_19095 (FtsW) [QGC52147.1]
  FYB16_20645 (RodA) [QGC52427.1]
GT121
  FYB16_17670 [QGC51882.1]
GTnc
  FYB16_17675 [QGC51883.1]
  FYB16_00745 [QGC48882.1]
  FYB16_00680 [QGC48870.1]
CE4
  FYB16_03515 [QGC49385.1]
CE4+GH153
  FYB16_10295 (PgaB) [QGC50561.1]
CE11
  FYB16_19060 [QGC52140.1]
CBM48+GH13
  FYB16_07355 (GlgB) [QGC50060.1]
CBM50
  FYB16_06565 [QGC49927.1]
  FYB16_02575 (LysM) [QGC49218.1]
  FYB16_00115 [QGC48762.1]